TRNA-queuosine biosynthesis in Photobacterium halotolerans

Class: tRNA modification. Proteins placed by automatic annotation (unreviewed entries).

Member: preQ1 synthase (EC 1.7.1.13). Genes: queF (KY46_18065, A0A0F5V8S9)
  7-aminomethyl-7-carbaguanine + 2 NADP(+) = 7-cyano-7-carbaguanine + 2 NADPH + 3 H(+) [RHEA:13409]
Member: tRNA-guanosine(34) preQ1 transglycosylase (EC 2.4.2.29). Genes: tgt (KY46_01660, A0A0F5VIA6)
  7-aminomethyl-7-carbaguanine + guanosine(34) in tRNA = 7-aminomethyl-7-carbaguanosine(34) in tRNA + guanine [RHEA:24104]
Member: S-adenosylmethionine:tRNA ribosyltransferase-isomerase (EC 2.4.99.17). Genes: queA (KY46_01665, A0A0F5VHN3)
  7-aminomethyl-7-carbaguanosine(34) in tRNA + S-adenosyl-L-methionine = epoxyqueuosine(34) in tRNA + adenine + L-methionine + 2 H(+) [RHEA:32155]
Member: epoxyqueuosine reductase (EC 1.17.99.6). Genes: queG (KY46_21125, A0A0F5V6W9)
  epoxyqueuosine(34) in tRNA + AH2 = queuosine(34) in tRNA + A + H2O [RHEA:32159]
